Dimethylallyl diphosphate biosynthesis in Asticcacaulis benevestitus DSM 16100 = ATCC BAA-896

Class: Isoprenoid biosynthesis. Proteins placed by automatic annotation (unreviewed entries).

Sub-pathway: dimethylallyl diphosphate from (2E)-4-hydroxy-3-methylbutenyl diphosphate
Step 1 of 1: 4-hydroxy-3-methylbut-2-enyl diphosphate reductase (EC 1.17.7.4). Genes: ispH (ABENE_08760, V4RLT9)
  isopentenyl diphosphate + 2 oxidized [2Fe-2S]-[ferredoxin] + H2O = (2E)-4-hydroxy-3-methylbut-2-enyl diphosphate + 2 reduced [2Fe-2S]-[ferredoxin] + 2 H(+) [RHEA:24488]
  dimethylallyl diphosphate + 2 oxidized [2Fe-2S]-[ferredoxin] + H2O = (2E)-4-hydroxy-3-methylbut-2-enyl diphosphate + 2 reduced [2Fe-2S]-[ferredoxin] + 2 H(+) [RHEA:24825]
